L-homocysteine biosynthesis in Zavarzinia compransoris

Class: Amino-acid biosynthesis. Proteins placed by automatic annotation (unreviewed entries).

Sub-pathway: L-homocysteine from S-adenosyl-L-homocysteine
Step 1 of 1: adenosylhomocysteinase (EC 3.13.2.1). Genes: ahcY (DKG75_18540, A0A317DW87)
  S-adenosyl-L-homocysteine + H2O = L-homocysteine + adenosine [RHEA:21708]
